Pathway: Carbon fixation pathways in prokaryotes - Streptococcus salivarius CCHSS3
KEGG pathway ssr00720
Organism: Streptococcus salivarius CCHSS3 (Prokaryotes > Bacteria > Bacilli > Streptococcus)
Derived from the reference map by orthology, which does not show that the pathway is active here.
Class: Metabolism > Energy metabolism

Carbon fixation is an important pathway for autotrophs living in various environments. Plants and cyanobacteria fix CO2 as organic compounds using solar energy mainly by the reductive pentose phosphate cycle (also called Calvin cycle, Calvin-Benson cycle, or Calvin-Benson-Bassham cycle). There are, at least, five additional carbon fixation pathways known to exist in autotrophic bacteria and archaea, which differ in reducing compounds, energy source, and oxygen sensitivity of enzymes. (i) The reductive citric acid cycle (Arnon-Buchanan cycle) is found in microaerophiles and anaerobes, such as green sulfur bacteria. In one complete turn of this cycle, four molecules of CO2 are fixed by the enzymes that are sensitive to oxygen, resulting in the production of one molecule of oxaloacetate, which is itself an intermediate of the cycle. (ii) The reductive acetyl-CoA pathway (Wood-Ljungdahl pathway) is found in strictly anaerobic bacteria and archaea (Proteobacteria, Planctomycetes, Spirochaetes, and Euryarchaeota), some of which are methane-forming. A bifunctional enzyme, carbon monoxide dehydrogenase/acetyl-CoA synthase, catalyzes the reactions from CO2 to CO and from CO2 to a methyl group, and then to generate acetyl-CoA. (iii) The 3-hydroxypropionate bicycle is found in some green non-sulphur bacteria of the family Chloroflexaceae. In one complete turn of this bicycle, three molecules of bicarbonate are converted into one molecule of pyruvate. In addition, this bicycle provides the secondary benefit of useful intermediates for biosynthesis: acetyl-CoA, glyoxylate, and succinyl-CoA. (iv) The hydroxypropionate-hydroxybutyrate cycle is found in aerobic Crenarchaeota, Acidianus, Metallosphaera, and Sulfolobales. Some of the intermediates and the carboxylation reactions are the same as in the 3-hydroxypropionate bicycle. One complete turn of this cycle generates two molecules of acetyl-CoA, one of which is reutilized in the the cycle and the other is removed for cell material biosynthesis. (v) The dicarboxylate-hydroxybutyrate cycle was named after its intermediates: succinate (a kind of dicarboxylate) and hydroxybutyrate. This cycle has been found only in Ignicoccus hospitals, a strictly anaerobic hyperthermophilic archaea. Recent genome study suggests that this cycle may exist in Desulfurococcales (to which Ignicoccus belongs) and Thermoproteales (a taxon close to the origin of archaea). The first half of the cycle, from acetyl-CoA to succinate-CoA, corresponds to the reductive citric acid cycle and the latter half of the cycle, from succinate-CoA to two molecules of acetyl-CoA, corresponds to the hydroxypropionate-hydroxybutyrate cycle.

Phosphate acetyltransferase-acetate kinase pathway, acetyl-CoA => acetate (module M00579, complete in this genome):
1. Acetyl-CoA <=> Acetyl phosphate. Acetyl-CoA + Orthophosphate <=> CoA + Acetyl phosphate (R00230, EC 2.3.1.8). Catalysed by phosphate acetyltransferase: pta (SALIVB_0565).
2. Acetyl phosphate <=> Acetate. ATP + Acetate <=> ADP + Acetyl phosphate (R00315, EC 2.7.2.1). Catalysed by acetate kinase: ackA (SALIVB_1994).

Further reactions:
* Acetyl-CoA => Malonyl-CoA. ATP + Acetyl-CoA + HCO3- <=> ADP + Orthophosphate + Malonyl-CoA (R00742, EC 6.4.1.2). Catalysed by acetyl-CoA carboxylase, biotin carboxylase subunit: accC (SALIVB_0395); acetyl-CoA carboxylase carboxyl transferase subunit alpha: accA (SALIVB_0397); acetyl-CoA carboxylase carboxyl transferase subunit beta: accD (SALIVB_0396); acetyl-CoA carboxylase biotin carboxyl carrier protein: bccP (SALIVB_0392).
* Phosphoenolpyruvate => Oxaloacetate. Orthophosphate + Oxaloacetate <=> H2O + Phosphoenolpyruvate + CO2 (R00345, EC 4.1.1.31). Catalysed by phosphoenolpyruvate carboxylase: ppc (SALIVB_1313).
* 2-Oxoglutarate => Isocitrate. Isocitrate + NADP+ <=> 2-Oxoglutarate + CO2 + NADPH + H+ (R00267, EC 1.1.1.42). Catalysed by isocitrate dehydrogenase: icd (SALIVB_1286).
* Isocitrate => cis-Aconitate. Isocitrate <=> cis-Aconitate + H2O (R01900, EC 4.2.1.3). Catalysed by aconitate hydratase: acn (SALIVB_1288).
* cis-Aconitate => Citrate. Citrate <=> cis-Aconitate + H2O (R01325, EC 4.2.1.3). Catalysed by aconitate hydratase: acn.
* Formate + Tetrahydrofolate => 10-Formyltetrahydrofolate. Tetrahydrofolate + Formate + ATP <=> ADP + Orthophosphate + 10-Formyltetrahydrofolate (R00943, EC 6.3.4.3). Catalysed by formate--tetrahydrofolate ligase: fhs (SALIVB_0859).
* 10-Formyltetrahydrofolate => 5,10-Methenyltetrahydrofolate. 5,10-Methenyltetrahydrofolate + H2O <=> 10-Formyltetrahydrofolate + H+ (R01655, EC 3.5.4.9). Catalysed by methylenetetrahydrofolate dehydrogenase (NADP+) / methenyltetrahydrofolate cyclohydrolase: folD (SALIVB_1460).
* 5,10-Methenyltetrahydrofolate => 5,10-Methylenetetrahydrofolate. 5,10-Methylenetetrahydrofolate + NADP+ <=> 5,10-Methenyltetrahydrofolate + NADPH (R01220, EC 1.5.1.5). Catalysed by methylenetetrahydrofolate dehydrogenase (NADP+) / methenyltetrahydrofolate cyclohydrolase: folD.
* 5,10-Methylenetetrahydrofolate => 5-Methyltetrahydrofolate. 5-Methyltetrahydrofolate + NAD+ <=> 5,10-Methylenetetrahydrofolate + NADH + H+ (R07168, EC 1.5.1.54). Catalysed by methylenetetrahydrofolate reductase (NADH): metF (SALIVB_0853).

Compounds on the reference map, across all species:
CO2; Pyruvate; Acetyl-CoA; 2-Oxoglutarate; Acetate; Oxaloacetate; Succinate; Glyoxylate; Formate; Phosphoenolpyruvate; Malonyl-CoA; Succinyl-CoA; Propanoyl-CoA; Tetrahydrofolate; Fumarate; 5,10-Methylenetetrahydrofolate; (S)-Malate; Citrate; 3-Oxopropanoate; Acetyl phosphate; Succinate semialdehyde; 10-Formyltetrahydrofolate; CO; HCO3-; Isocitrate; Acetoacetyl-CoA; cis-Aconitate; 5-Methyltetrahydrofolate; 5,10-Methenyltetrahydrofolate; (3S)-Citryl-CoA; (S)-Methylmalonyl-CoA; Crotonoyl-CoA; Propenoyl-CoA; 4-Hydroxybutanoic acid; (3S)-Citramalyl-CoA; 3-Hydroxypropanoate; (S)-3-Hydroxybutanoyl-CoA; (R)-Methylmalonyl-CoA; L-Malyl-CoA; 3-Hydroxypropionyl-CoA; L-erythro-3-Methylmalyl-CoA; 2-Methylfumaryl-CoA; 4-Hydroxybutyryl-CoA; 3-Methylfumaryl-CoA

Modules complete in this genome:
* Phosphate acetyltransferase-acetate kinase pathway, acetyl-CoA => acetate (M00579)

Related pathways:
* Carbon fixation by Calvin cycle
